A KEGG organism pathway
Organism: Rhizobium croatiense (Prokaryotes > Bacteria > Alphaproteobacteria > Rhizobium)
Derived from the reference map by orthology, which does not show that the pathway is active here.

Reactions
  D-Glucose 1-phosphate => dTDP-glucose. dTTP + D-Glucose 1-phosphate <=> Diphosphate + dTDP-glucose (R02328, EC 2.7.7.24). Catalysed by glucose-1-phosphate thymidylyltransferase: rfbA (PYR68_05870).
  dTDP-glucose => dTDP-4-oxo-6-deoxy-D-glucose. dTDP-glucose <=> dTDP-4-oxo-6-deoxy-D-glucose + H2O (R06513, EC 4.2.1.46). Catalysed by dTDP-glucose 4,6-dehydratase: rfbB (PYR68_05880).

The pathway described above: Acarbose and validamycin biosynthesis - Rhizobium croatiense
KEGG pathway rct00525
Class: Metabolism > Biosynthesis of other secondary metabolites
